Responses to stimuli: abiotic stimuli and stresses

Organism: Arachis duranensis
Source: Plant Reactome R-ADU-8932729; GO: response to stimulus (GO:0050896)

Inferred computationally, by protein orthology, from the curated rice pathway; names of forms and residue numbers follow that pathway's proteins.

Sub-pathways:
- Response to cold temperature
- Response to phosphate deficiency
- Response to submergence
- Response to Drought
- Flowering under drought stress
- Response to heavy metals
- Response to salinity
- Gravitropism under normal or artificial gravity environments

Participating genes (sub-pathways included) (190): Aradu.0060C, Aradu.06HW9, Aradu.07WQA, Aradu.08CSA, Aradu.0J86C, Aradu.0NC5M, Aradu.0X4TI, Aradu.16TP0, Aradu.1I7E9, Aradu.1J1TJ, Aradu.1ZX0E, Aradu.20AVJ, Aradu.20TYF, Aradu.220F8, Aradu.296X5, Aradu.2S1CX, Aradu.32WCY, Aradu.3571R, Aradu.37TWH, Aradu.3HY3W, Aradu.3LA4T, Aradu.3SF0M, Aradu.40GCA, Aradu.43J56, Aradu.44JDK, Aradu.45I6B, Aradu.49Y5V, Aradu.4CC75, Aradu.4E6H2, Aradu.51M0L, Aradu.54BXB, Aradu.595BH, Aradu.5RF5F, Aradu.5U8HG, Aradu.60XH7, Aradu.61FJ2, Aradu.61JFB, Aradu.61RDF, Aradu.64FTH, Aradu.6AI81, Aradu.6W1XZ, Aradu.73C42, Aradu.742WM, Aradu.74IXL, Aradu.7B5LR, Aradu.7N61Y, Aradu.80YRY, Aradu.87AIU, Aradu.8C0WH, Aradu.8FP0P, Aradu.8G93R, Aradu.8K8TN, Aradu.9FL9L, Aradu.9MN88, Aradu.9SL2J, Aradu.A47FP, Aradu.A4ISL, Aradu.A6YMT, Aradu.A7DR3, Aradu.A9H9T, Aradu.A9QYT, Aradu.B1CQK, Aradu.B8U65, Aradu.BD60N, Aradu.BE9S0, Aradu.BR38W, Aradu.C0FK0, Aradu.C0RFP, Aradu.C6ILJ, Aradu.CGD8Q, Aradu.CI3I2, Aradu.CY8HB, Aradu.D8BS6, Aradu.DG3NU, Aradu.DT9DS, Aradu.E3REX, Aradu.E558D, Aradu.E8TZV, Aradu.E9NV7, Aradu.EG2K3, Aradu.EHZ9Y, Aradu.EX30Z, Aradu.EY4MD, Aradu.F2JWB, Aradu.F5JYA, Aradu.F8ZRN, Aradu.G7CKS, Aradu.G9TPP, Aradu.GI8Z2, Aradu.HH10J, Aradu.HM9E2, Aradu.HXK3I, Aradu.I59LJ, Aradu.I6169, Aradu.I8GKQ, Aradu.I940M, Aradu.IIE2D, Aradu.IP5K7, Aradu.IRG9Z, Aradu.J2JID, Aradu.J3LFY, Aradu.J439W, Aradu.J7KPQ, Aradu.JE2H0, Aradu.JEC4J, Aradu.JTK38, Aradu.JTM2Q, Aradu.JVB3U, Aradu.K1J7U, Aradu.K3JP3, Aradu.K8DHA, Aradu.KEE43, Aradu.KJ61Z, Aradu.KMP0N, Aradu.LM21Q, Aradu.M35ST, Aradu.M8CZU, Aradu.MIX60, Aradu.MSL3N, Aradu.N2PLN, Aradu.N4Y9K, Aradu.NG02T, Aradu.NG7DJ, Aradu.NG8V7, Aradu.NK24P, Aradu.NM9RP, Aradu.NP2GP, Aradu.P14F4, Aradu.P431U, Aradu.P7QP3, Aradu.PBM8D, Aradu.Q25BI, Aradu.Q49PC, Aradu.Q5JK4, Aradu.QK85I, Aradu.QU0CV, Aradu.QU3D9, Aradu.QX29C, Aradu.R18J1, Aradu.R4PPG, Aradu.R57YU, Aradu.RJP5K, Aradu.RQF3U, Aradu.RRZ1P, Aradu.S156I, Aradu.S1T5J, Aradu.S4CJ2, Aradu.S7JJM, Aradu.S7YD6, Aradu.S94H9, Aradu.S9A7Z, Aradu.SD5C0, Aradu.SUM97, Aradu.SX71U, Aradu.T1478, Aradu.T66QJ, Aradu.T7YJG, Aradu.T8M37, Aradu.TB877, Aradu.TE0XJ, Aradu.U0FIP, Aradu.U20ZR, Aradu.UL3Q1, Aradu.USH95, Aradu.UU261, Aradu.V6R3Z, Aradu.V81ZJ, Aradu.V8K6B, Aradu.V9D7S, Aradu.V9ZMC, Aradu.VG4AF, Aradu.VSA8A, Aradu.VW946, Aradu.X03Q4, Aradu.X0QAS, Aradu.X7LBF, Aradu.XP644, Aradu.XV2LW, Aradu.XVI4W, Aradu.Y26CS, Aradu.Y6LUX, Aradu.YCE11, Aradu.YY72S, Aradu.Z156R, Aradu.Z6NV1, Aradu.ZBI4Y, Aradu.ZC0SW, Aradu.ZRV6N, Aradu.ZV1K1, Aradu.ZZ215
Oryza sativa Japonica Group genes: CPK13, CPK5, RBOHE, RBOHF